# secondary metabolism > isoprenoids > mevalonate pathway > HMG-CoA synthase

Organism: Physcomitrium patens
Source: MapMan bin assignment (MapMan 3, cosmoss V1.6)

Genes assigned to this bin (3):
- Pp1s154_103V6.1
- Pp1s154_103V6.2
- Pp1s180_129V6.1

Identifier: 16.1.2.2
Parent bin: secondary metabolism > isoprenoids > mevalonate pathway
